# Tyrosine metabolism - Thermatribacter velox
KEGG pathway tvx00350
Organism: Thermatribacter velox (Prokaryotes > Bacteria > Atribacterota > Thermatribacter)
Genes are placed on KEGG's reference pathway by orthology. The organism may not use every step.
Only part of this genome's gene assignments is listed here.
Class: Metabolism > Amino acid metabolism

Reactions
  L-Tyrosine <=> 3-(4-Hydroxyphenyl)pyruvate. L-Tyrosine + 2-Oxoglutarate <=> 3-(4-Hydroxyphenyl)pyruvate + L-Glutamate (R00734, EC 2.6.1.9). Catalysed by histidinol-phosphate aminotransferase: hisC (QBE54_05945).
  3,4-Dihydroxyphenylethyleneglycol <=> 3,4-Dihydroxymandelaldehyde. 3,4-Dihydroxyphenylethyleneglycol + NAD+ <=> 3,4-Dihydroxymandelaldehyde + NADH + H+ (R04880, EC 1.1.1.1). Catalysed by alcohol dehydrogenase, propanol-preferring: QBE54_10320.
